EMBL GEMs Solitalea canadensis DSM 3403: Transport, Outer Membrane Porin
Organism: Solitalea canadensis DSM 3403
68 reactions and 4 genes.
The model file names no subsystems; reactions are grouped by the subsystem or pathway that their identifiers have in BiGG, VMH, KEGG or MetaCyc, so a group may be only a fragment of its pathway.

- 3 Hydroxyphenylacetic acid [extracellular space] ⇌ 3 Hydroxyphenylacetic acid [periplasm]. 3 hydroxyphenylacetic acid transport via diffusion extracellular to periplasm, encoded by WP_014680871.1.
- 4-Hydroxy-benzyl alcohol [extracellular space] ⇌ 4-Hydroxy-benzyl alcohol [periplasm]. 4-hydroxy-benzyl alcohol transport via diffusion (extracellular to periplasm), encoded by WP_014682409.1 or WP_081480036.1.
- 5-Dehydro-D-gluconate [extracellular space] ⇌ 5-Dehydro-D-gluconate [periplasm]. 5-Dehydro-D-gluconate transport via diffusion (extracellular to periplasm), no gene assigned.
- Acetate [extracellular space] ⇌ Acetate [periplasm]. Acetate transport via diffusion (extracellular to periplasm), encoded by WP_014682409.1 or WP_081480036.1.
- Adenine [extracellular space] ⇌ Adenine [periplasm]. Adenine transport via diffusion (extracellular to periplasm), no gene assigned.
- D-Alanyl-D-alanine [extracellular space] ⇌ D-Alanyl-D-alanine [periplasm]. D-alanyl-D-alanine (DalaDala) transport via diffusion (extracellular to periplasm), no gene assigned.
- Arsenite [extracellular space] ⇌ Arsenite [periplasm]. Arsenite transport via diffusion (extracellular to periplasm), no gene assigned.
- Butyrate (n-C4:0) [extracellular space] ⇌ Butyrate (n-C4:0) [periplasm]. Butyrate transport via diffusion (extracellular to periplasm), encoded by WP_014682409.1 or WP_081480036.1.
- Calcium [extracellular space] ⇌ Calcium [periplasm]. Calcium (Ca+2) transport via diffusion (extracellular to periplasm) (EC 3.6.3.8), encoded by WP_014682409.1 or WP_081480036.1.
- Cadmium [extracellular space] ⇌ Cadmium [periplasm]. Cadmium (Cd+2) transport via diffusion (extracellular to periplasm), encoded by WP_014682409.1 or WP_081480036.1.
- Cys-Gly [extracellular space] ⇌ Cys-Gly [periplasm]. L-Cysteinylglycine transport via diffusion (extracellular to periplasm), no gene assigned.
- Cellobiose [extracellular space] ⇌ Cellobiose [periplasm]. Cellobiose transport transport via diffusion extracellular to periplasm, encoded by WP_014680871.1.
- Cellobiose [periplasm] → Cellobiose [cytosol]. Cellobiose transport via permease, no gene assigned.
- Chloride [extracellular space] ⇌ Chloride [periplasm]. Chloride (Cl-1) transport via diffusion (extracellular to periplasm), encoded by WP_014682409.1 or WP_081480036.1.
- CO2 [extracellular space] ⇌ CO2 [periplasm]. CO2 transport via diffusion (extracellular to periplasm), encoded by WP_014682409.1 or WP_081480036.1.
- Co2+ [extracellular space] ⇌ Co2+ [periplasm]. Cobalt (Co+2) transport via diffusion (extracellular to periplasm), encoded by WP_014682409.1 or WP_081480036.1.
- Cu2+ [extracellular space] ⇌ Cu2+ [periplasm]. Copper (Cu+2) transport via diffusion (extracellular to periplasm), encoded by WP_014682409.1 or WP_081480036.1.
- Cu+ [extracellular space] ⇌ Cu+ [periplasm]. Copper (Cu+1) transport via diffusion (extracellular to periplasm), encoded by WP_014682409.1 or WP_081480036.1.
- L-Cysteine [extracellular space] ⇌ L-Cysteine [periplasm]. L-cysteine transport via diffusion (extracellular to periplasm), no gene assigned.
- D Arabinose [extracellular space] ⇌ D Arabinose [periplasm]. D-arabinose transport via diffusion (extracellular to periplasm), encoded by WP_014680871.1.
- Ethanol [extracellular space] ⇌ Ethanol [periplasm]. Ethanol transport via diffusion (extracellular to periplasm), encoded by WP_014682409.1 or WP_081480036.1.
- Fe2+ [extracellular space] ⇌ Fe2+ [periplasm]. Iron (II) transport via diffusion (extracellular to periplasm), encoded by WP_014682409.1 or WP_081480036.1.
- Fe3+ [extracellular space] ⇌ Fe3+ [periplasm]. Iron (III) transport via diffusion (extracellular to periplasm), encoded by WP_014682409.1 or WP_081480036.1.
- Formate [extracellular space] ⇌ Formate [periplasm]. Formate transport via diffusion (extracellular to periplasm), encoded by WP_014682409.1 or WP_081480036.1.
- D-Fructose [extracellular space] ⇌ D-Fructose [periplasm]. D-fructose transport via diffusion (extracellular to periplasm), no gene assigned.
- L-Fucose [extracellular space] ⇌ L-Fucose [periplasm]. L-fucose transport via diffusion (extracellular to periplasm), no gene assigned.
- Sn-Glycero-3-phosphoethanolamine [extracellular space] ⇌ Sn-Glycero-3-phosphoethanolamine [periplasm]. Glycero-3-phosphoethanolamine transport via diffusion (extracellular to periplasm), no gene assigned.
- D-Galactose [extracellular space] ⇌ D-Galactose [periplasm]. D-galactose transport via diffusion (extracellular to periplasm), no gene assigned.
- D-Galacturonate [extracellular space] ⇌ D-Galacturonate [periplasm]. D-galacturonate transport via diffusion (extracellular to periplasm), encoded by WP_014682409.1 or WP_081480036.1.
- D-Glucuronate [extracellular space] ⇌ D-Glucuronate [periplasm]. D-glucuronat transport via diffusion (extracellular to periplasm), encoded by WP_014682409.1 or WP_081480036.1.
- L-Glutamine [extracellular space] ⇌ L-Glutamine [periplasm]. L-glutamine transport via diffusion (extracellular to periplasm), no gene assigned.
- Glycerol [extracellular space] ⇌ Glycerol [periplasm]. Glycerol transport via diffusion (extracellular to periplasm), encoded by WP_014682409.1 or WP_081480036.1.
- Reduced glutathione [extracellular space] ⇌ Reduced glutathione [periplasm]. Glutathione transport via diffusion (extracellular to periplasm), no gene assigned.
- H2O [extracellular space] ⇌ H2O [periplasm]. H2O transport via diffusion (extracellular to periplasm), encoded by WP_014679483.1 or WP_014682409.1 or WP_081480036.1 (can also be spontaneous).
- Hydrogen sulfide [extracellular space] ⇌ Hydrogen sulfide [periplasm]. H2s transport via diffusion (extracellular to periplasm), no gene assigned.
- H2 [extracellular space] ⇌ H2 [periplasm]. Hydrogen transport via diffusion (extracellular to periplasm), encoded by WP_014682409.1 or WP_081480036.1.
- H+ [extracellular space] ⇌ H+ [periplasm]. Proton transport via diffusion (extracellular to periplasm), encoded by WP_014682409.1 or WP_081480036.1.
- Hypoxanthine [extracellular space] ⇌ Hypoxanthine [periplasm]. Hypoxanthine transport via diffusion (extracellular to periplasm), encoded by WP_014682409.1 or WP_081480036.1.
- L-Idonate [extracellular space] ⇌ L-Idonate [periplasm]. L-idonate transport via diffusion (extracellular to periplasm), no gene assigned.
- L-Isoleucine [extracellular space] ⇌ L-Isoleucine [periplasm]. L-isoleucine transport via diffusion (extracellular to periplasm), encoded by WP_014682409.1 or WP_081480036.1.
- Myo-Inositol [extracellular space] ⇌ Myo-Inositol [periplasm]. Inositol transport via diffusion (extracellular to periplasm), no gene assigned.
- Potassium [extracellular space] ⇌ Potassium [periplasm]. Potassium transport via diffusion (extracellular to periplasm), encoded by WP_014682409.1 or WP_081480036.1.
- Lactose [extracellular space] ⇌ Lactose [periplasm]. Lactose transport via diffusion (extracellular to periplasm), no gene assigned.
- L-Leucine [extracellular space] ⇌ L-Leucine [periplasm]. L-leucine transport via diffusion (extracellular to periplasm), encoded by WP_014682409.1 or WP_081480036.1.
- L-Lysine [extracellular space] ⇌ L-Lysine [periplasm]. L-lysine transport via diffusion (extracellular to periplasm), encoded by WP_014682409.1 or WP_081480036.1.
- L-Malate [extracellular space] ⇌ L-Malate [periplasm]. Malate transport via diffusion (extracellular to periplasm), no gene assigned.
- Methanol [extracellular space] ⇌ Methanol [periplasm]. Methanol transport via diffusion (extracellular to periplasm), encoded by WP_014682409.1 or WP_081480036.1.
- Magnesium [extracellular space] ⇌ Magnesium [periplasm]. Magnesium (Mg+2) transport via diffusion (extracellular to periplasm), encoded by WP_014682409.1 or WP_081480036.1.
- Mn2+ [extracellular space] ⇌ Mn2+ [periplasm]. Manganese (Mn+2) transport via diffusion (extracellular to periplasm), encoded by WP_014682409.1 or WP_081480036.1.
- Molybdate [extracellular space] ⇌ Molybdate [periplasm]. Molybdate transport via diffusion (extracellular to periplasm), encoded by WP_014682409.1 or WP_081480036.1.
- Sodium [extracellular space] ⇌ Sodium [periplasm]. Sodium transport via diffusion (extracellular to periplasm), encoded by WP_014682409.1 or WP_081480036.1.
- Ammonium [extracellular space] ⇌ Ammonium [periplasm]. Ammonia transport via diffusion (extracellular to periplasm), encoded by WP_014682409.1 or WP_081480036.1 (can also be spontaneous).
- Nickel [extracellular space] ⇌ Nickel [periplasm]. Nickel transport via diffusion (extracellular to periplasm), encoded by WP_014682409.1 or WP_081480036.1.
- Nitrite [extracellular space] ⇌ Nitrite [periplasm]. Nitrite transport via diffusion (extracellular to periplasm), encoded by WP_014682409.1 or WP_081480036.1.
- Nitrate [extracellular space] ⇌ Nitrate [periplasm]. Nitrate transport via diffusion (extracellular to periplasm), encoded by WP_014682409.1 or WP_081480036.1.
- Oxaloacetate [extracellular space] ⇌ Oxaloacetate [periplasm]. Oxaloacetate transport via diffusion extracellular to periplasm (EC 5.3.2.2), no gene assigned.
- Orotate [extracellular space] ⇌ Orotate [periplasm]. Orotate transport via diffusion (extracellular to periplasm), no gene assigned.
- Phosphate [extracellular space] ⇌ Phosphate [periplasm]. Phosphate transport via diffusion (extracellular to periplasm), encoded by WP_014682409.1 or WP_081480036.1.
- Propionate (n-C3:0) [extracellular space] ⇌ Propionate (n-C3:0) [periplasm]. Propionate transport via diffusion, encoded by WP_014682409.1 or WP_081480036.1.
- Putrescine [extracellular space] ⇌ Putrescine [periplasm]. Putrescine transport via diffusion (extracellular to periplasm), no gene assigned.
- Pyruvate [extracellular space] ⇌ Pyruvate [periplasm]. Pyruvate transport via diffusion (extracellular to periplasm), encoded by WP_014682409.1 or WP_081480036.1.
- Raffinose [extracellular space] ⇌ Raffinose [periplasm]. Raffinose transport transport via diffusion extracellular to periplasm, encoded by WP_014680871.1.
- Sulfite [extracellular space] ⇌ Sulfite [periplasm]. Sulfite transport via diffusion (extracellular to periplasm), encoded by WP_014682409.1 or WP_081480036.1.
- Sulfate [extracellular space] ⇌ Sulfate [periplasm]. Sulfate transport via diffusion (extracellular to periplasm), encoded by WP_014682409.1 or WP_081480036.1.
- Succinate [extracellular space] ⇌ Succinate [periplasm]. Succinate transport via diffusion (extracellular to periplasm), no gene assigned.
- Thiosulfate [extracellular space] ⇌ Thiosulfate [periplasm]. Thiosulfate transport via diffusion (extracellular to periplasm), encoded by WP_014682409.1 or WP_081480036.1.
- L-Valine [extracellular space] ⇌ L-Valine [periplasm]. L-valine transport via diffusion (extracellular to periplasm), encoded by WP_014682409.1 or WP_081480036.1.
- Zinc [extracellular space] ⇌ Zinc [periplasm]. Zinc (Zn+2) transport via diffusion (extracellular to periplasm), encoded by WP_014682409.1 or WP_081480036.1.